Carbohydrate-active enzymes of one genome, by CAZy family (locus or protein name [GenBank protein]).
GlycosylTransferases (GT) in 3 proteins

GT2 (3): MbovPur_02055 [UOC57937.1]; MbovPur_00310 [UOC57662.1]; MbovPur_01725 [UOC57988.1]

Together, these records describe Mycoplasmopsis bovis Purrawunda_QLD_AUS_2003.